A KEGG organism pathway
Organism: Streptococcus mitis (Prokaryotes > Bacteria > Bacilli > Streptococcus)
Projected from a reference pathway through KEGG orthologs, so not all of it need apply to this organism.

Reaction sequence 1
1) D-Fructose 6-phosphate => D-Glucosamine 6-phosphate. L-Glutamine + D-Fructose 6-phosphate <=> L-Glutamate + D-Glucosamine 6-phosphate (R00768, EC 2.6.1.16). Catalysed by glutamine---fructose-6-phosphate transaminase (isomerizing): glmS (smi_1850).
2) D-Glucosamine 6-phosphate <=> alpha-D-Glucosamine 1-phosphate. alpha-D-Glucosamine 1-phosphate <=> D-Glucosamine 6-phosphate (R02060, EC 5.4.2.10). Catalysed by phosphoglucosamine mutase: smi_1550.
3) alpha-D-Glucosamine 1-phosphate => N-Acetyl-alpha-D-glucosamine 1-phosphate. Acetyl-CoA + alpha-D-Glucosamine 1-phosphate <=> CoA + N-Acetyl-alpha-D-glucosamine 1-phosphate (R05332, EC 2.3.1.157). Catalysed by bifunctional UDP-N-acetylglucosamine pyrophosphorylase / glucosamine-1-phosphate N-acetyltransferase: gcaD (smi_1291).
4) N-Acetyl-alpha-D-glucosamine 1-phosphate => UDP-N-acetyl-alpha-D-glucosamine. UTP + N-Acetyl-alpha-D-glucosamine 1-phosphate <=> Diphosphate + UDP-N-acetyl-alpha-D-glucosamine (R00416, EC 2.7.7.23). Catalysed by bifunctional UDP-N-acetylglucosamine pyrophosphorylase / glucosamine-1-phosphate N-acetyltransferase: gcaD.
5) UDP-N-acetyl-alpha-D-glucosamine => UDP-N-acetyl-3-(1-carboxyvinyl)-D-glucosamine. Phosphoenolpyruvate + UDP-N-acetyl-alpha-D-glucosamine <=> UDP-N-acetyl-3-(1-carboxyvinyl)-D-glucosamine + Orthophosphate (R00660, EC 2.5.1.7). Catalysed by UDP-N-acetylglucosamine 1-carboxyvinyltransferase: murA (smi_0317), murZ (smi_1157).
6) UDP-N-acetyl-3-(1-carboxyvinyl)-D-glucosamine => UDP-N-acetylmuramate. UDP-N-acetylmuramate + NAD+ <=> UDP-N-acetyl-3-(1-carboxyvinyl)-D-glucosamine + NADH + H+ (R03191, EC 1.3.1.98). Catalysed by UDP-N-acetylmuramate dehydrogenase: murB (smi_0742). Alternatively: UDP-N-acetylmuramate + NADP+ <=> UDP-N-acetyl-3-(1-carboxyvinyl)-D-glucosamine + NADPH + H+ (R03192, EC 1.3.1.98). Catalysed by UDP-N-acetylmuramate dehydrogenase: murB.

Reaction sequence 2
1) alpha-D-Glucose => alpha-D-Glucose 6-phosphate. ATP + alpha-D-Glucose <=> ADP + alpha-D-Glucose 6-phosphate (R01786, EC 2.7.1.2). Catalysed by glucokinase: glk (smi_1478).
2) alpha-D-Glucose 6-phosphate <=> D-Glucose 1-phosphate. D-Glucose 1-phosphate <=> alpha-D-Glucose 6-phosphate (R00959, EC 5.4.2.2). Catalysed by phosphoglucomutase: pgmA (smi_1173).
3) D-Glucose 1-phosphate <=> UDP-glucose. UTP + D-Glucose 1-phosphate <=> Diphosphate + UDP-glucose (R00289, EC 2.7.7.9). Catalysed by UTP--glucose-1-phosphate uridylyltransferase: galU (smi_0147).

Reaction sequence 3
1) alpha-D-Galactose => alpha-D-Galactose 1-phosphate. ATP + alpha-D-Galactose <=> ADP + alpha-D-Galactose 1-phosphate (R01092, EC 2.7.1.6). Catalysed by galactokinase: galK (smi_0520).
2) alpha-D-Galactose 1-phosphate <=> UDP-alpha-D-galactose. UDP-glucose + alpha-D-Galactose 1-phosphate <=> D-Glucose 1-phosphate + UDP-alpha-D-galactose (R00955, EC 2.7.7.12). Catalysed by UDPglucose--hexose-1-phosphate uridylyltransferase: galT (smi_0521).

Reaction sequence 4
1) UDP-glucose <=> UDP-alpha-D-galactose (R00291, EC 5.1.3.2). Catalysed by UDP-glucose 4-epimerase: galE (smi_0341), smi_0668.
2) UDP-alpha-D-galactose <=> UDP-alpha-D-galactofuranose (R00505, EC 5.4.99.9). Catalysed by UDP-galactopyranose mutase: glf (smi_1759).

Further reactions
D-Fructose 6-phosphate <=> D-Mannose 6-phosphate. D-Mannose 6-phosphate <=> D-Fructose 6-phosphate (R00772, EC 5.3.1.8). Catalysed by mannose-6-phosphate isomerase: pmi (smi_1427).
D-Glucosamine 6-phosphate => D-Fructose 6-phosphate. D-Glucosamine 6-phosphate + H2O <=> D-Fructose 6-phosphate + Ammonia (R00765, EC 3.5.99.6). Catalysed by glucosamine-6-phosphate deaminase: smi_0714.
N-Acetyl-D-mannosamine 6-phosphate <=> N-Acetyl-D-glucosamine 6-phosphate. N-Acetyl-D-glucosamine 6-phosphate <=> N-Acetyl-D-mannosamine 6-phosphate (R02087, EC 5.1.3.9). Catalysed by N-acylglucosamine-6-phosphate 2-epimerase: nanE2 (smi_0602), nanE (smi_0793).
N-Acetyl-D-glucosamine 6-phosphate => D-Glucosamine 6-phosphate. N-Acetyl-D-glucosamine 6-phosphate + H2O <=> D-Glucosamine 6-phosphate + Acetate (R02059, EC 3.5.1.25). Catalysed by N-acetylglucosamine-6-phosphate deacetylase: nagA (smi_0202).
Chitobiose => N-Acetyl-D-glucosamine. Chitobiose + H2O <=> 2 N-Acetyl-D-glucosamine (R00022, EC 3.2.1.52). Catalysed by hexosaminidase: smi_1537, smi_1996.
alpha-D-Glucose 6-phosphate <=> beta-D-Fructose 6-phosphate (R02740, EC 5.3.1.9). Catalysed by glucose-6-phosphate isomerase: gpi (smi_0157).
alpha-D-Glucose 6-phosphate <=> D-Fructose 6-phosphate (R13199, EC 5.3.1.9). Catalysed by glucose-6-phosphate isomerase: gpi.
D-Glucose 1-phosphate <=> ADP-glucose. ATP + D-Glucose 1-phosphate <=> Diphosphate + ADP-glucose (R00948, EC 2.7.7.27). Catalysed by glucose-1-phosphate adenylyltransferase: glgD (smi_1164), glgC (smi_1165).
UDP-L-arabinose <=> UDP-L-arabinofuranose (R09009, EC 5.4.99.9). Catalysed by UDP-galactopyranose mutase: glf.
D-Mannose => D-Mannose 6-phosphate. Protein N(pi)-phospho-L-histidine + D-Mannose <=> Protein histidine + D-Mannose 6-phosphate (R02630, EC 2.7.1.191). Catalysed by mannose PTS system EIIA component: PTS-EII (smi_0083); mannose PTS system EIIAB component: manL (smi_0274); mannose PTS system EIIC component: PTS-EIIC (smi_0081), manM (smi_0273); mannose PTS system EIID component: PTS-EIID (smi_0082), manN (smi_0272).
D-Fructose => D-Fructose 6-phosphate. ATP + D-Fructose <=> ADP + D-Fructose 6-phosphate (R00760, EC 2.7.1.4). Catalysed by fructokinase: smi_1614.

Name of this pathway: Amino sugar and nucleotide sugar metabolism - Streptococcus mitis
KEGG pathway smb00520
Class: Metabolism > Glycan biosynthesis and metabolism

Modules complete in this genome
UDP-Glc biosynthesis, Glc => UDP-Glc (M00549)
UDP-Gal biosynthesis, Gal => UDP-Gal (M00554)
UDP-GlcNAc biosynthesis, prokaryotes, Fru-6P => UDP-GlcNAc (M00909)
UDP-MurNAc biosynthesis, Fru-6P => UDP-MurNAc (M00995)
UDP-Galf biosynthesis, UDP-Glc => UDP-Galf (M01004)
